A KEGG organism pathway
Organism: Dichelobacter nodosus (Prokaryotes > Bacteria > other Gammaproteobacteria > Dichelobacter)
Genes are placed on KEGG's reference pathway by orthology. The organism may not use every step.

[Reaction sequence 1]
(1) D-Fructose 6-phosphate => D-Glucosamine 6-phosphate. L-Glutamine + D-Fructose 6-phosphate <=> L-Glutamate + D-Glucosamine 6-phosphate (R00768, EC 2.6.1.16). Catalysed by glutamine---fructose-6-phosphate transaminase (isomerizing): glmS (DNO_0528).
(2) D-Glucosamine 6-phosphate <=> alpha-D-Glucosamine 1-phosphate. alpha-D-Glucosamine 1-phosphate <=> D-Glucosamine 6-phosphate (R02060, EC 5.4.2.10). Catalysed by phosphoglucosamine mutase: glmM (DNO_0815).
(3) alpha-D-Glucosamine 1-phosphate => N-Acetyl-alpha-D-glucosamine 1-phosphate. Acetyl-CoA + alpha-D-Glucosamine 1-phosphate <=> CoA + N-Acetyl-alpha-D-glucosamine 1-phosphate (R05332, EC 2.3.1.157). Catalysed by bifunctional UDP-N-acetylglucosamine pyrophosphorylase / glucosamine-1-phosphate N-acetyltransferase: glmU (DNO_1140).
(4) N-Acetyl-alpha-D-glucosamine 1-phosphate => UDP-N-acetyl-alpha-D-glucosamine. UTP + N-Acetyl-alpha-D-glucosamine 1-phosphate <=> Diphosphate + UDP-N-acetyl-alpha-D-glucosamine (R00416, EC 2.7.7.23). Catalysed by bifunctional UDP-N-acetylglucosamine pyrophosphorylase / glucosamine-1-phosphate N-acetyltransferase: glmU.
(5) UDP-N-acetyl-alpha-D-glucosamine => UDP-N-acetyl-3-(1-carboxyvinyl)-D-glucosamine. Phosphoenolpyruvate + UDP-N-acetyl-alpha-D-glucosamine <=> UDP-N-acetyl-3-(1-carboxyvinyl)-D-glucosamine + Orthophosphate (R00660, EC 2.5.1.7). Catalysed by UDP-N-acetylglucosamine 1-carboxyvinyltransferase: murA (DNO_0853).
(6) UDP-N-acetyl-3-(1-carboxyvinyl)-D-glucosamine => UDP-N-acetylmuramate. UDP-N-acetylmuramate + NAD+ <=> UDP-N-acetyl-3-(1-carboxyvinyl)-D-glucosamine + NADH + H+ (R03191, EC 1.3.1.98). Catalysed by UDP-N-acetylmuramate dehydrogenase: murB (DNO_0436). Alternatively: UDP-N-acetylmuramate + NADP+ <=> UDP-N-acetyl-3-(1-carboxyvinyl)-D-glucosamine + NADPH + H+ (R03192, EC 1.3.1.98). Catalysed by UDP-N-acetylmuramate dehydrogenase: murB.

[Reaction sequence 2]
(1) 1,6-Anhydro-N-acetyl-beta-muramate => N-Acetylmuramic acid 6-phosphate. ATP + 1,6-Anhydro-N-acetyl-beta-muramate + H2O <=> ADP + N-Acetylmuramic acid 6-phosphate (R12755, EC 2.7.1.170). Catalysed by anhydro-N-acetylmuramic acid kinase: DNO_1323.
(2) N-Acetylmuramic acid 6-phosphate => N-Acetylmuramate. N-Acetylmuramic acid 6-phosphate + H2O <=> N-Acetylmuramate + Orthophosphate (R11785, EC 3.1.3.105). Catalysed by N-acetyl-D-muramate 6-phosphate phosphatase: gph (DNO_0537).
(3) N-Acetylmuramate => N-Acetylmuramic acid alpha-1-phosphate. N-Acetylmuramate + ATP <=> N-Acetylmuramic acid alpha-1-phosphate + ADP (R11024, EC 2.7.1.221). Catalysed by N-acetylmuramate 1-kinase: DNO_0512.
(4) N-Acetylmuramic acid alpha-1-phosphate => UDP-N-acetylmuramate. N-Acetylmuramic acid alpha-1-phosphate + UTP <=> UDP-N-acetylmuramate + Diphosphate (R11025, EC 2.7.7.99). Catalysed by N-acetyl-alpha-D-muramate 1-phosphate uridylyltransferase: DNO_0513.

[Reaction sequence 3]
(1) UDP-glucose <=> UDP-alpha-D-galactose (R00291, EC 5.1.3.2). Catalysed by UDP-glucose 4-epimerase: galE (DNO_0941).
(2) UDP-alpha-D-galactose <=> UDP-alpha-D-galactofuranose (R00505, EC 5.4.99.9). Catalysed by UDP-galactopyranose mutase: glf (DNO_0338).

[Further reactions]
  D-Glucose 1-phosphate <=> UDP-glucose. UTP + D-Glucose 1-phosphate <=> Diphosphate + UDP-glucose (R00289, EC 2.7.7.9). Catalysed by UTP--glucose-1-phosphate uridylyltransferase: galU (DNO_0327).
  D-Mannose 6-phosphate <=> D-Mannose 1-phosphate (R01818, EC 5.4.2.8). Catalysed by phosphomannomutase: DNO_0907.
  N-Acetyl-D-glucosamine 6-phosphate => D-Glucosamine 6-phosphate. N-Acetyl-D-glucosamine 6-phosphate + H2O <=> D-Glucosamine 6-phosphate + Acetate (R02059, EC 3.5.1.25). Catalysed by N-acetylglucosamine-6-phosphate deacetylase: nagA (DNO_0309).
  N-Acetyl-D-glucosamine => N-Acetyl-alpha-D-glucosamine 1-phosphate. N-Acetyl-D-glucosamine + ATP <=> N-Acetyl-alpha-D-glucosamine 1-phosphate + ADP (R08968, EC 2.7.1.162, 2.7.1.-). Catalysed by N-acetylmuramate 1-kinase: DNO_0512.
  Chitobiose => N-Acetyl-D-glucosamine. Chitobiose + H2O <=> 2 N-Acetyl-D-glucosamine (R00022, EC 3.2.1.52). Catalysed by beta-N-acetylhexosaminidase: DNO_0021.
  alpha-D-Glucose 6-phosphate <=> beta-D-Fructose 6-phosphate (R02740, EC 5.3.1.9). Catalysed by glucose-6-phosphate isomerase: pgi (DNO_0163).
  alpha-D-Glucose 6-phosphate <=> D-Fructose 6-phosphate (R13199, EC 5.3.1.9). Catalysed by glucose-6-phosphate isomerase: pgi.
  UDP-L-arabinose <=> UDP-L-arabinofuranose (R09009, EC 5.4.99.9). Catalysed by UDP-galactopyranose mutase: glf.

Name of this pathway: Amino sugar and nucleotide sugar metabolism - Dichelobacter nodosus
KEGG pathway dno00520
Class: Metabolism > Glycan biosynthesis and metabolism

[Modules complete in this genome]
  UDP-GlcNAc biosynthesis, prokaryotes, Fru-6P => UDP-GlcNAc (M00909)
  UDP-MurNAc biosynthesis, Fru-6P => UDP-MurNAc (M00995)
  UDP-MurNAc biosynthesis, anhMurNAc => UDP-MurNAc (M00996)
  UDP-Galf biosynthesis, UDP-Glc => UDP-Galf (M01004)
